Glycerol degradation via glycerol kinase pathway in Sphingomonas taxi

Class: Polyol metabolism. Proteins placed by automatic annotation (unreviewed entries).

Sub-pathway: sn-glycerol 3-phosphate from glycerol
Step 1 of 1: glycerol kinase (EC 2.7.1.30). Genes: glpK (MC45_02150, A0A097ECW3)
  glycerol + ATP = sn-glycerol 3-phosphate + ADP + H(+) [RHEA:21644]
